Oxidative phosphorylation in Salsuginibacillus halophilus

Class: Energy metabolism. Proteins placed by automatic annotation (unreviewed entries).

Member: cytochrome-c oxidase (EC 7.1.1.9). Genes: B0H94_102102 (A0A2P8HX74)
  4 Fe(II)-[cytochrome c] + O2 + 8 H(+)(in) = 4 Fe(III)-[cytochrome c] + 2 H2O + 4 H(+)(out) [RHEA:11436]
